Organism: Halopseudomonas pachastrellae. Proteins placed by automatic annotation (unreviewed entries).

Sub-pathway: CMP-3-deoxy-D-manno-octulosonate from 3-deoxy-D-manno-octulosonate and CTP
Step 1 of 1: 3-deoxy-manno-octulosonate cytidylyltransferase (EC 2.7.7.38). Genes: kdsB (BXT89_06670, A0A1S8DJ21)
  3-deoxy-alpha-D-manno-oct-2-ulosonate + CTP = CMP-3-deoxy-beta-D-manno-octulosonate + diphosphate [RHEA:23448]

Pathway: CMP-3-deoxy-D-manno-octulosonate biosynthesis (nucleotide-sugar biosynthesis) in Halopseudomonas pachastrellae.
